# Naphthalene degradation - Sphingomonas psychrotolerans
KEGG pathway sphc00626
Organism: Sphingomonas psychrotolerans (Prokaryotes > Bacteria > Alphaproteobacteria > Sphingomonas)
Genes are placed on KEGG's reference pathway by orthology. The organism may not use every step.
Class: Metabolism > Xenobiotics biodegradation and metabolism

## Reactions
1-Hydroxymethylnaphthalene => 1-Naphthaldehyde. 1-Hydroxymethylnaphthalene + NAD+ <=> 1-Naphthaldehyde + NADH + H+ (R06917, EC 1.1.1.1). Catalysed by S-(hydroxymethyl)glutathione dehydrogenase / alcohol dehydrogenase: CVN68_04160, CVN68_15655; alcohol dehydrogenase, propanol-preferring: CVN68_17660.
(2-Naphthyl)methanol => 2-Naphthaldehyde. (2-Naphthyl)methanol + NAD+ <=> 2-Naphthaldehyde + NADH + H+ (R06927, EC 1.1.1.1). Catalysed by S-(hydroxymethyl)glutathione dehydrogenase / alcohol dehydrogenase: CVN68_04160, CVN68_15655; alcohol dehydrogenase, propanol-preferring: CVN68_17660.

## Compounds on the reference map, across all species
Catechol; Succinyl-CoA; 2,5-Dihydroxybenzoate; Salicylate; Naphthalene; (2-Naphthyl)methanol; 2,3-Dihydroxytoluene; Naphthalene-1,2-diol; 1-Hydroxy-2-naphthoate; cis-1,2-Dihydronaphthalene-1,2-diol; Salicylaldehyde; trans-o-Hydroxybenzylidenepyruvate; 2-Hydroxychromene-2-carboxylate; 4-Methylcatechol; 1-Methylnaphthalene; cis-1,2-Dihydroxy-1,2-dihydro-8-methylnaphthalene; 1,2-Dihydroxy-8-methylnaphthalene; 2-Hydroxy-8-methylchromene-2-carboxylate; 2-Hydroxy-3-methylbenzalpyruvate; 3-Methylsalicylaldehyde; 3-Methylsalicylate; 1-Hydroxymethylnaphthalene; 1-Naphthaldehyde; 1-Naphthoic acid; cis-1,2-Dihydroxy-1,2-dihydro-8-carboxynaphthalene; 1,2-Dihydroxy-8-carboxynaphthalene; 2-Carboxy-2-hydroxy-8-carboxychromene; 2-Hydroxy-3-carboxybenzalpyruvate; 3-Formylsalicylic acid; 2-Hydroxyisophthalic acid; 2-Methylnaphthalene; 2-Naphthaldehyde; 4-Formylsalicylic acid; 2-Naphthoic acid; cis-1,2-Dihydroxy-1,2-dihydro-7-methylnaphthalene; 4-Methylsalicylate; cis-1,2-Dihydroxy-1,2-dihydro-7-hydroxymethylnaphthalene; 1,2-Dihydroxy-7-hydroxymethylnaphthalene; 2-Hydroxy-7-hydroxymethylchromene-2-carboxylate; 2-Hydroxy-4-hydroxymethylbenzalpyruvate; 4-Hydroxymethylsalicylaldehyde; 4-Hydroxymethylsalicylate; 4-Hydroxymethylcatechol; 5,6,7,8-Tetrahydro-2-naphthoic acid; cis-2-Carboxycyclohexyl-acetic acid; Decahydro-2-naphthoic acid; Tetralin; 2-Naphtylmethylsuccinic acid; Naphthyl-2-methyl-succinyl-CoA; Naphthyl-2-methylene-succinyl-CoA; Naphthyl-2-hydroxymethyl-succinyl CoA; Naphthyl-2-oxomethyl-succinyl-CoA; 2-Naphthoyl-CoA; 1,6-Naphthalenedisulfonic acid; 2,6-Naphthalenedisulfonic acid; 1,2-Dihydroxynaphthalene-6-sulfonate; (Z)-4-(2-Hydroxy-5-sulfonatophenyl)-2-oxo-3-butenoate; 5-Sulfosalicylate; 1-Naphthalenesulfonic acid; 2-Naphthalenesulfonic acid

## Related pathways
Tyrosine metabolism; Benzoate degradation; Xylene degradation
